Protoheme biosynthesis in Georgenia thermotolerans

Class: Porphyrin-containing compound metabolism. Proteins placed by automatic annotation (unreviewed entries).

Member: coproporphyrin ferrochelatase (EC 4.99.1.9). Genes: cpfC (GB883_21075, A0A7J5UIB1)
  Fe-coproporphyrin III + 2 H(+) = coproporphyrin III + Fe(2+) [RHEA:49572]
